# Fat digestion and absorption - Ochotona curzoniae (black-lipped pika)
KEGG pathway ocz04975
Organism: Ochotona curzoniae (black-lipped pika) (Eukaryotes > Animals > Mammals > Lagomorpha)
Derived from the reference map by orthology, which does not show that the pathway is active here.
Class: Organismal Systems > Digestive system

Interactions and regulation (reference wiring, genes placed by orthology):
* FABP2 binds Fatty acid.

Genes:
* ACAT2 (121146006): (RefSeq) acetyl-CoA acetyltransferase, cytosolic [K00626; EC 2.3.1.9]
* ACAT1 (121154087): (RefSeq) acetyl-CoA acetyltransferase, mitochondrial isoform X1 [K00626; EC 2.3.1.9]
* PLA2G12A (121147364): secretory phospholipase A2 [K01047; EC 3.1.1.4]
* PLA2G10 (121151876): secretory phospholipase A2 [K01047; EC 3.1.1.4]
* PLA2G12B (121153505): secretory phospholipase A2 [K01047; EC 3.1.1.4]
* 121161323: secretory phospholipase A2 [K01047; EC 3.1.1.4]
* 121161324: secretory phospholipase A2 [K01047; EC 3.1.1.4]
* PLA2G2E (121161385): secretory phospholipase A2 [K01047; EC 3.1.1.4]
* 121161386: secretory phospholipase A2 [K01047; EC 3.1.1.4]
* PLA2G5 (121161387): secretory phospholipase A2 [K01047; EC 3.1.1.4]
* PLA2G2F (121161388): secretory phospholipase A2 [K01047; EC 3.1.1.4]
* PLA2G2C (121161389): secretory phospholipase A2 [K01047; EC 3.1.1.4]
* PLA2G2D (121161390): secretory phospholipase A2 [K01047; EC 3.1.1.4]
* PLA2G3 (121171877): secretory phospholipase A2 [K01047; EC 3.1.1.4]
* PLA2G1B (121172092): secretory phospholipase A2 [K01047; EC 3.1.1.4]
* PLPP1 (121154538): phospholipid phosphatase [K01080; EC 3.1.3.4, 3.1.3.113, 3.1.3.114, 3.1.3.115]
* PLPP3 (121155251): phospholipid phosphatase [K01080; EC 3.1.3.4, 3.1.3.113, 3.1.3.114, 3.1.3.115]
* PLPP2 (121163049): phospholipid phosphatase [K01080; EC 3.1.3.4, 3.1.3.113, 3.1.3.114, 3.1.3.115]
* ABCA1 (121145034): ATP-binding cassette, subfamily A (ABC1), member 1 [K05641]
* ABCG5 (121164847): ATP-binding cassette, subfamily G (WHITE), member 5 (sterolin 1) [K05683]
* ABCG8 (121165304): ATP-binding cassette, subfamily G (WHITE), member 8 (sterolin 2) [K05684]
* CD36 (121150311): (RefSeq) platelet glycoprotein 4 [K06259]
* SLC27A4 (121144745): solute carrier family 27 (fatty acid transporter), member 1/4 [K08745; EC 6.2.1.-]
* SLC27A1 (121163298): solute carrier family 27 (fatty acid transporter), member 1/4 [K08745; EC 6.2.1.-]
* FABP2 (121147438): fatty acid-binding protein 2, intestinal [K08751]
* APOA1 (121154311): (RefSeq) apolipoprotein A-I [K08757]
* APOA4 (121154309): apolipoprotein A-IV [K08760]
* DGAT1 (121163896): diacylglycerol O-acyltransferase 1 [K11155; EC 2.3.1.20, 2.3.1.75, 2.3.1.76]
* DGAT2 (121145340): diacylglycerol O-acyltransferase 2 [K11160; EC 2.3.1.20, 2.3.1.75]
* CEL (121172572): (RefSeq) bile salt-activated lipase [K12298; EC 3.1.1.3, 3.1.1.13]
* AGPAT2 (121144762): lysophosphatidate acyltransferase [K13509; EC 2.3.1.51]
* AGPAT1 (121161794): lysophosphatidate acyltransferase [K13509; EC 2.3.1.51]
* SCARB1 (121160935): (RefSeq) scavenger receptor class B member 1 isoform X1 [K13885]
* PNLIPRP1 (121164360): pancreatic lipase-related protein 1 [K14074; EC 3.1.1.3]
* 121163965: pancreatic lipase-related protein 2 [K14075; EC 3.1.1.3]
* LIPF (121153313): gastric triacylglycerol lipase [K14452; EC 3.1.1.3]
* GOT2 (121158038): aspartate aminotransferase, mitochondrial [K14455; EC 2.6.1.1]
* 121151845: 2-acylglycerol O-acyltransferase 3-like [K14456; EC 2.3.1.20, 2.3.1.22]
* 121151846: 2-acylglycerol O-acyltransferase 3-like [K14456; EC 2.3.1.20, 2.3.1.22]
* MOGAT2 (121145493): 2-acylglycerol O-acyltransferase 2 [K14457; EC 2.3.1.22]
* CLPS (121158267): colipase [K14460]
* APOB (121164599): (RefSeq) LOW QUALITY PROTEIN: apolipoprotein B-100 [K14462]
